Pathway: Toll and Imd signaling pathway - Monodelphis domestica (gray short-tailed opossum)
KEGG pathway mdo04624
Organism: Monodelphis domestica (gray short-tailed opossum) (Eukaryotes > Animals > Mammals > Didelphimorphia)
The steps and any description are KEGG's general ones. This genome's genes are matched to them by orthology.
Class: Organismal Systems > Immune system

## Interactions and regulation (reference wiring, genes placed by orthology)
IRAK4 binds IRAK1.
IRAK1 phosphorylates NFKBIA.
NFKBIA binds REL.
BTRC/FBXW11 activates NFKBIA by ubiquitination.
DUOX2/DUOX1 activates Hydrogen peroxide.
MAP3K4 activates MAP2K3 by phosphorylation.
MAP2K3 activates MAPK12 group (MAPK12, MAPK11, MAPK14, MAPK13) by phosphorylation.
MAPK12 group activates ATF2 by phosphorylation.
UBE2D1 group (UBE2D1, UBE2D3, UBE2D2, UBE2D4) binds UBE2V2/UBE2V1 and BIRC2/100010741 [BIRC2_3].
UBE2V2/UBE2V1 binds UBE2N/100011673 [UBE2N].
BIRC2/100010741 [BIRC2_3] binds UBE2N/100011673 [UBE2N].
BIRC2/100010741 [BIRC2_3] binds CASP18/CASP8 (ubiquitination).
CASP18/CASP8 binds FADD.
MAP3K7 activates MAP2K7 by phosphorylation.
MAP3K7 binds TAB2.
MAP2K7 activates MAPK9/MAPK10 by phosphorylation.
IKBKB activates NFKB1 by phosphorylation.
FAF1 inhibits NFKB1.

## Genes
PGLYRP1 (100010470): peptidoglycan recognition protein [K01446]
PGLYRP2 (100013269): peptidoglycan recognition protein [K01446]
PGLYRP3 (100019140): peptidoglycan recognition protein [K01446]
FADD (100031941): Fas associated via death domain [K02373]
NFKB1 (100014446): nuclear factor kappa [K02580]
BTRC (100029508): beta-transducin repeat containing E3 ubiquitin protein ligase [K03362]
FBXW11 (100031160): F-box and WD repeat domain containing 11 [K03362]
CASP18 (100017025): caspase-18 [K04398; EC 3.4.22.61]
CASP8 (100617599): caspase-8 [K04398; EC 3.4.22.61]
TAB2 (100026855): TGF-beta activated kinase 1/MAP3K7 binding protein 2 [K04404]
MAP3K7 (100019975): mitogen-activated protein kinase kinase kinase 7 [K04427; EC 2.7.11.25]
MAP3K4 (100032495): mitogen-activated protein kinase kinase kinase 4 [K04428; EC 2.7.11.25]
MAP2K7 (100026752): mitogen-activated protein kinase kinase 7 [K04431; EC 2.7.12.2]
MAP2K3 (100016872): mitogen-activated protein kinase kinase 3 [K04432; EC 2.7.12.2]
MAPK9 (100028089): mitogen-activated protein kinase 9 [K04440; EC 2.7.11.24]
MAPK10 (100618895): mitogen-activated protein kinase 10 [K04440; EC 2.7.11.24]
MAPK12 (100010279): mitogen-activated protein kinase 12 [K04441; EC 2.7.11.24]
MAPK11 (100010891): mitogen-activated protein kinase 11 [K04441; EC 2.7.11.24]
MAPK14 (100026324): mitogen-activated protein kinase 14 [K04441; EC 2.7.11.24]
MAPK13 (100028821): mitogen-activated protein kinase 13 [K04441; EC 2.7.11.24]
JUN (100018774): Jun proto-oncogene, AP-1 transcription factor subunit [K04448]
ATF2 (100025939): activating transcription factor 2 [K04450]
IRAK1 (100029477): interleukin 1 receptor associated kinase 1 [K04730; EC 2.7.11.1]
IRAK4 (100019202): interleukin 1 receptor associated kinase 4 [K04733; EC 2.7.11.1]
NFKBIA (100011769): NFKB inhibitor alpha [K04734]
UBE2D1 (100013744): ubiquitin conjugating enzyme E2 D1 [K06689; EC 2.3.2.23]
UBE2D3 (100014364): ubiquitin conjugating enzyme E2 D3 [K06689; EC 2.3.2.23]
UBE2D2 (100025703): ubiquitin conjugating enzyme E2 D2 [K06689; EC 2.3.2.23]
UBE2D4 (100025846): ubiquitin conjugating enzyme E2 D4 (putative) [K06689; EC 2.3.2.23]
IKBKB (100033031): inhibitor of nuclear factor kappa [K07209; EC 2.7.11.10]
REL (100033322): REL proto-oncogene, NF-kB subunit [K09254]
ANK2 (100010497): ankyrin 2 [K09255]
100011673: ubiquitin-conjugating enzyme E2 N-like [K10580; EC 2.3.2.23]
UBE2N (100011853): ubiquitin conjugating enzyme E2 N [K10580; EC 2.3.2.23]
UBE2V2 (100030667): ubiquitin conjugating enzyme E2 V2 [K10704]
UBE2V1 (100538346): ubiquitin conjugating enzyme E2 V1 [K10704]
DUOX2 (100012658): dual oxidase 2 [K13411; EC 1.6.3.1, 1.11.1.-]
DUOX1 (100012836): dual oxidase 1 [K13411; EC 1.6.3.1, 1.11.1.-]
100010741: baculoviral IAP repeat-containing protein 2-like [K16060]
BIRC2 (100010782): baculoviral IAP repeat-containing protein 2 [K16060]
FAF1 (100021009): FAS-associated factor 1 [K20703]
